Organism: Roseovarius bejariae. Proteins placed by automatic annotation (unreviewed entries).

Sub-pathway: L-cysteine from L-serine
Step 1 of 2: serine O-acetyltransferase (EC 2.3.1.30). Genes: cysE (FDP25_16210, A0A844D6I4)
  L-serine + acetyl-CoA = O-acetyl-L-serine + CoA [RHEA:24560]

Pathway: L-cysteine biosynthesis (amino-acid biosynthesis) in Roseovarius bejariae.
